Organism: Hypericibacter terrae. Proteins placed by automatic annotation (unreviewed entries).

Sub-pathway: sn-glycerol 3-phosphate from glycerol
Step 1 of 1: glycerol kinase (EC 2.7.1.30). Genes: glpK (FRZ44_43650, A0A5J6MNY0)
  glycerol + ATP = sn-glycerol 3-phosphate + ADP + H(+) [RHEA:21644]

Pathway: glycerol degradation via glycerol kinase pathway (polyol metabolism) in Hypericibacter terrae.
